# Toluene degradation - Mycobacterium leprae TN
KEGG pathway mle00623
Organism: Mycobacterium leprae TN (Prokaryotes > Bacteria > Actinomycetota > Mycobacterium)
Derived from the reference map by orthology, which does not show that the pathway is active here.
Only part of this genome's gene assignments is listed here.
Class: Metabolism > Xenobiotics biodegradation and metabolism

[Reactions]
  3-Chloro-2-methyldienelactone => 3-Chloro-2-methylmaleylacetate. 3-Chloro-2-methyldienelactone + H2O <=> 3-Chloro-2-methylmaleylacetate (R09220, EC 3.1.1.45). Catalysed by carboxymethylenebutenolidase: ML1444.
  2-Chloro-5-methyl-cis-dienelactone => 2-Chloro-5-methylmaleylacetate. 2-Chloro-5-methyl-cis-dienelactone + H2O <=> 2-Chloro-5-methylmaleylacetate (R09222, EC 3.1.1.45). Catalysed by carboxymethylenebutenolidase: ML1444.
